Gut microbiome atlas model msp_0889: D-Glutamine and D-glutamate metabolism
Organism: unclassified Phascolarctobacterium (metagenomic species pangenome msp_0889)
3 reactions.
The model file names no subsystems; reactions are grouped by the subsystem or pathway that their identifiers have in BiGG, VMH, KEGG or MetaCyc, so a group may be only a fragment of its pathway.

1. L-Glutamate racemase, EC 5.1.1.3
   L-Glutamate <-> D-Glutamate  (cytosol)

2. UDP-N-acetylmuramoyl-L-alanine:D-glutamate ligase(ADP-forming), EC 6.3.2.9
   ATP + D-Glutamate + UDP-N-acetylmuramoyl-L-alanine -> ADP + Phosphate + H+ + UDP-N-acetylmuramoyl-L-alanyl-D-glutamate  (cytosol)

3. UDP-N-acetylmuramate:L-alanine ligase (ADP-forming), EC 6.3.2.8
   ATP + L-Alanine + UDP-MurNAc -> ADP + Phosphate + H+ + UDP-N-acetylmuramoyl-L-alanine  (cytosol)